Protoporphyrin-IX biosynthesis in Rhodoglobus vestalii

Class: Porphyrin-containing compound metabolism. Proteins placed by automatic annotation (unreviewed entries).

Sub-pathway: 5-aminolevulinate from L-glutamyl-tRNA(Glu)
Step 1 of 2: glutamyl-tRNA reductase (EC 1.2.1.70). Genes: hemA (FB472_1565, A0A8H2K6R7)
  (S)-4-amino-5-oxopentanoate + tRNA(Glu) + NADP(+) = L-glutamyl-tRNA(Glu) + NADPH + H(+) [RHEA:12344]
Step 2 of 2: glutamate-1-semialdehyde 2,1-aminomutase (EC 5.4.3.8). Genes: hemL (FB472_1558, A0A8H2PUQ7)
  (S)-4-amino-5-oxopentanoate = 5-aminolevulinate [RHEA:14265]

Sub-pathway: coproporphyrinogen-III from 5-aminolevulinate
Step 1 of 4: porphobilinogen synthase (EC 4.2.1.24). Genes: FB472_1559 (A0A8H2PYP9)
  2 5-aminolevulinate = porphobilinogen + 2 H2O + H(+) [RHEA:24064]
Step 3 of 4: uroporphyrinogen-III synthase (EC 4.2.1.75). Genes: FB472_1554 (A0A8H2K6Y2)
  hydroxymethylbilane = uroporphyrinogen III + H2O [RHEA:18965]
Step 4 of 4: uroporphyrinogen decarboxylase (EC 4.1.1.37). Genes: hemE (FB472_1564, A0A8H2K532)
  uroporphyrinogen III + 4 H(+) = coproporphyrinogen III + 4 CO2 [RHEA:19865]
